Protein lipoylation via endogenous pathway in Byssothecium circinans

Class: Protein modification. Proteins placed by automatic annotation (unreviewed entries).

Sub-pathway: protein N(6)-(lipoyl)lysine from octanoyl-[acyl-carrier-protein]
Step 1 of 2: lipoyl(octanoyl) transferase (EC 2.3.1.181). Genes: CC80DRAFT_407956 (A0A6A5U4A9)
  octanoyl-[ACP] + L-lysyl-[protein] = N(6)-octanoyl-L-lysyl-[protein] + holo-[ACP] + H(+) [RHEA:17665]
Step 2 of 2: lipoyl synthase (EC 2.8.1.8). Genes: CC80DRAFT_452029 (A0A6A5TPB2)
  [[Fe-S] cluster scaffold protein carrying a second [4Fe-4S](2+) cluster] + N(6)-octanoyl-L-lysyl-[protein] + 2 oxidized [2Fe-2S]-[ferredoxin] + 2 S-adenosyl-L-methionine + 4 H(+) = [[Fe-S] cluster scaffold protein] + N(6)-[(R)-dihydrolipoyl]-L-lysyl-[protein] + 4 Fe(3+) + 2 hydrogen sulfide + 2 5'-deoxyadenosine + 2 L-methionine + 2 reduced [2Fe-2S]-[ferredoxin] [RHEA:16585]
